# One carbon pool by folate - Streptococcus sp. NPS 308
KEGG pathway strn00670
Organism: Streptococcus sp. NPS 308 (Prokaryotes > Bacteria > Bacilli > Streptococcus)
Genes are placed on KEGG's reference pathway by orthology. The organism may not use every step.
Class: Metabolism > Metabolism of cofactors and vitamins

C1-unit interconversion, prokaryotes (module M00140, complete in this genome):
Step 1: Tetrahydrofolate <=> 5,10-Methylenetetrahydrofolate. 5,10-Methylenetetrahydrofolate + Glycine + H2O <=> Tetrahydrofolate + L-Serine (R00945, EC 2.1.2.1). Catalysed by glycine hydroxymethyltransferase: glyA (SNAG_1054).
Step 2: 5,10-Methylenetetrahydrofolate <=> 5,10-Methenyltetrahydrofolate. 5,10-Methylenetetrahydrofolate + NADP+ <=> 5,10-Methenyltetrahydrofolate + NADPH (R01220, EC 1.5.1.5). Catalysed by methylenetetrahydrofolate dehydrogenase (NADP+) / methenyltetrahydrofolate cyclohydrolase: folD (SNAG_1331).
Step 3: 5,10-Methenyltetrahydrofolate <=> 10-Formyltetrahydrofolate. 5,10-Methenyltetrahydrofolate + H2O <=> 10-Formyltetrahydrofolate + H+ (R01655, EC 3.5.4.9). Catalysed by methylenetetrahydrofolate dehydrogenase (NADP+) / methenyltetrahydrofolate cyclohydrolase: folD.
Step 4: 10-Formyltetrahydrofolate <=> Tetrahydrofolate. Tetrahydrofolate + Formate + ATP <=> ADP + Orthophosphate + 10-Formyltetrahydrofolate (R00943, EC 6.3.4.3). Catalysed by formate--tetrahydrofolate ligase: fhs1 (SNAG_0941).

Further reactions:
L-Methionine => S-Adenosyl-L-methionine. Orthophosphate + Diphosphate + S-Adenosyl-L-methionine <=> ATP + L-Methionine + H2O (R00177, EC 2.5.1.6). Catalysed by S-adenosylmethionine synthetase: metK (SNAG_1339).
5,10-Methylenetetrahydrofolate <=> Dihydrofolate. dUMP + 5,10-Methylenetetrahydrofolate <=> Dihydrofolate + dTMP (R02101, EC 2.1.1.45). Catalysed by thymidylate synthase: thyA (SNAG_0659).
Dihydrofolate <=> Tetrahydrofolate. Tetrahydrofolate + NAD+ <=> Dihydrofolate + NADH + H+ (R00936, EC 1.5.1.3). Catalysed by dihydrofolate reductase: dhfR (SNAG_0587).
Dihydrofolate <=> Tetrahydrofolate. Tetrahydrofolate + NADP+ <=> Dihydrofolate + NADPH + H+ (R00939, EC 1.5.1.3). Catalysed by dihydrofolate reductase: dhfR.
5,10-Methylenetetrahydrofolate => 5-Methyltetrahydrofolate. 5-Methyltetrahydrofolate + NAD+ <=> 5,10-Methylenetetrahydrofolate + NADH + H+ (R07168, EC 1.5.1.54). Catalysed by methylenetetrahydrofolate reductase (NADH): metF (SNAG_1485).
Folinic acid => 5,10-Methenyltetrahydrofolate. ATP + Folinic acid + H+ <=> ADP + Orthophosphate + 5,10-Methenyltetrahydrofolate (R02301, EC 6.3.3.2). Catalysed by 5-formyltetrahydrofolate cyclo-ligase: SNAG_0196.
5,10-Methenyltetrahydrofolate => Tetrahydrofolate. 5'-Phosphoribosylglycinamide + 5,10-Methenyltetrahydrofolate + H2O <=> 5'-Phosphoribosyl-N-formylglycinamide + Tetrahydrofolate (R04326, EC 2.1.2.2). Catalysed by phosphoribosylglycinamide formyltransferase 1: purN (SNAG_0101).
10-Formyltetrahydrofolate <=> Tetrahydrofolate. 10-Formyltetrahydrofolate + 5'-Phosphoribosylglycinamide <=> Tetrahydrofolate + 5'-Phosphoribosyl-N-formylglycinamide (R04325, EC 2.1.2.2). Catalysed by phosphoribosylglycinamide formyltransferase 1: purN.
10-Formyltetrahydrofolate <=> Tetrahydrofolate. 10-Formyltetrahydrofolate + 1-(5'-Phosphoribosyl)-5-amino-4-imidazolecarboxamide <=> Tetrahydrofolate + 1-(5'-Phosphoribosyl)-5-formamido-4-imidazolecarboxamide (R04560, EC 2.1.2.3). Catalysed by phosphoribosylaminoimidazolecarboxamide formyltransferase / IMP cyclohydrolase: purH (SNAG_0103).
Folate => Tetrahydrofolate. Tetrahydrofolate + 2 NAD+ <=> Folate + 2 NADH + 2 H+ (R00937, EC 1.5.1.3). Catalysed by dihydrofolate reductase: dhfR.
Folate => Tetrahydrofolate. Tetrahydrofolate + 2 NADP+ <=> Folate + 2 NADPH + 2 H+ (R00940, EC 1.5.1.3). Catalysed by dihydrofolate reductase: dhfR.
Folate <=> Dihydrofolate. Dihydrofolate + NAD+ <=> Folate + NADH + H+ (R02235, EC 1.5.1.3). Catalysed by dihydrofolate reductase: dhfR.
Folate <=> Dihydrofolate. Dihydrofolate + NADP+ <=> Folate + NADPH + H+ (R02236, EC 1.5.1.3). Catalysed by dihydrofolate reductase: dhfR.

Other genes on the map:
SNAG_0996: dihydrolipoyl dehydrogenase [K00382; EC 1.8.1.4]

Compounds on the reference map, across all species:
ATP; S-Adenosyl-L-methionine; S-Adenosyl-L-homocysteine; Glycine; L-Serine; L-Methionine; L-Cysteine; Tetrahydrofolate; Choline; 5,10-Methylenetetrahydrofolate; L-Homocysteine; Adenosine; Sarcosine; 10-Formyltetrahydrofolate; dTMP; dUMP; Dihydrofolate; 5-Methyltetrahydrofolate; 5,10-Methenyltetrahydrofolate; Folate; Betaine aldehyde; 5-Formiminotetrahydrofolate; Betaine; N,N-Dimethylglycine; L-Cystathionine; Folinic acid

Modules complete in this genome:
C1-unit interconversion, prokaryotes (M00140)

Related pathways:
Glycine, serine and threonine metabolism; Cysteine and methionine metabolism; Folate biosynthesis
